DUMP biosynthesis in Niabella ginsenosidivorans

Class: Pyrimidine metabolism. Proteins placed by automatic annotation (unreviewed entries).

Sub-pathway: dUMP from dCTP (dUTP route)
Step 2 of 2: dUTP diphosphatase (EC 3.6.1.23). Genes: dut (A8C56_16870, A0A1A9I413)
  dUTP + H2O = dUMP + diphosphate + H(+) [RHEA:10248]
